Folate polyglutamylation I

Organism: Vigna angularis
Source: Plant Reactome R-VAN-1119617; GO: tetrahydrofolylpolyglutamate biosynthetic process (GO:0046901)

Inferred computationally, by protein orthology, from the curated rice pathway; names of forms and residue numbers follow that pathway's proteins.

Part of: Cofactor biosyntheses

Steps, following the curated links (steps without a link are placed after those that make their inputs):

(1) Glycine hydroxymethyltransferase II
Reaction: 5,10-methylene-THF + Gly + H2O => L-Ser + THF
Location: cytosol
Where:
  5,10-methylene-THF = (6R)-5,10-methylenetetrahydrofolic acid
  Gly = glycine zwitterion
  L-Ser = L-serine zwitterion
  THF = (6S)-5,6,7,8-tetrahydrofolate(2-)
Follows, from another pathway: dihydrofolate reductase (in Tetrahydrofolate biosynthesis I)

(2) Formate--tetrahydrofolate ligase
Reaction: THF + ATP + HCOOH => ADP + Pi + 10-formyl-THF
Location: cytosol
Catalyst: LOC108326250, formate-tetrahydrofolate ligase activity (EC 6.3.4.3)
Where:
  HCOOH = formate
  10-formyl-THF = 10-formyltetrahydrofolate(2-)
Follows, from another pathway: Glycine hydroxymethyltransferase (in Glycine biosynthesis I)
Next: step 3

(3) an N10-formyl-tetrahydrofolate+L-glutamate+ATP->an N10-formyl-tetrahydrofolate+ADP+phosphate
Reaction: an N10-formyl-tetrahydrofolate + L-Glu + ATP => an N10-formyl-tetrahydrofolate + ADP + Pi
Location: cytosol
Catalyst: tetrahydrofolate synthase, tetrahydrofolylpolyglutamate synthase activity (EC 6.3.2.17)
Where:
  L-Glu = L-glutamate(1-)
  tetrahydrofolate synthase = any of LR48_Vigan07g067400, LR48_Vigan11g014500

(4) folylpolyglutamate synthetase
Reaction: ATP + a tetrahydrofolate polyglutamate + L-Glu => ADP + Pi + a tetrahydrofolate polyglutamate
Location: cytosol
Catalyst: tetrahydrofolate synthase, tetrahydrofolylpolyglutamate synthase activity (EC 6.3.2.17)
Follows, from another pathway: Glycine hydroxymethyltransferase (in Glycine biosynthesis I); dihydrofolate reductase (in Tetrahydrofolate biosynthesis I)

(5) a 5,10-methylene-tetrahydrofolate+L-glutamate+ATP->a 5,10-methylene-tetrahydrofolate+phosphate+ADP
Reaction: 5,10-methylenetetrahydrofolate(2-) + L-Glu + ATP => 5,10-methylenetetrahydrofolate(2-) + Pi + ADP
Location: cytosol
Catalyst: tetrahydrofolate synthase, tetrahydrofolylpolyglutamate synthase activity (EC 6.3.2.17)
Where:
  5,10-methylenetetrahydrofolate(2-) = (6R)-5,10-methylenetetrahydrofolate(2-)
Follows, from another pathway: Glycine hydroxymethyltransferase (in Glycine biosynthesis I)

Genes (3): LOC108326250, LR48_Vigan07g067400, LR48_Vigan11g014500